Organism: Cyanobacterium aponinum PCC 10605, genome GCF_000317675.1 (Cyanobacteriota); 8 of 12 orthologous groups of one pathway present.

- MenF, Isochorismate synthase (COG1169; EC 5.4.4.2): CYAN10605_RS02335 (WP_015218330.1, 476 aa)
- MenD, 2-succinyl-5-enolpyruvyl-6-hydroxy-3-cyclohexene-1-carboxylate synthase (COG1165; EC 2.2.1.9): CYAN10605_RS07445 (WP_015219328.1, 581 aa)
- MenH, 2-succinyl-6-hydroxy-2,4-cyclohexadiene-1-carboxylate synthase (COG0596; EC 4.2.99.20): CYAN10605_RS02740 (WP_015218410.1, 301 aa), CYAN10605_RS04775 (WP_015218815.1, 306 aa), CYAN10605_RS06220 (WP_015219090.1, 302 aa), CYAN10605_RS09540 (WP_155083578.1, 262 aa), CYAN10605_RS11675 (WP_015220151.1, 295 aa), CYAN10605_RS12495 (WP_015220314.1, 247 aa), CYAN10605_RS13870 (WP_015220574.1, 292 aa), CYAN10605_RS14725 (WP_015220740.1, 299 aa), CYAN10605_RS15140 (WP_015220820.1, 292 aa), CYAN10605_RS16055 (WP_015220997.1, 308 aa), CYAN10605_RS16810 (WP_015221145.1, 224 aa)
- MenE/FadK, O-succinylbenzoic acid-CoA ligase (COG0318; EC 6.2.1.26): CYAN10605_RS01670 (WP_015218205.1, 433 aa), CYAN10605_RS16135 (WP_015221012.1, 499 aa)
- MenB, 1,4-dihydroxy-2-naphthoyl-CoA synthase (COG0447; EC 4.1.3.36): CYAN10605_RS06665 (WP_015219176.1, 277 aa)
- FadM, 1,4-dihydroxy-2-naphthoyl-CoA hydrolase (COG0824; EC 3.1.2.28): CYAN10605_RS02305 (WP_015218323.1, 132 aa), CYAN10605_RS16440 (WP_015221073.1, 160 aa)
- MenA, 1,4-dihydroxy-2-naphthoate polyprenyltransferase (COG1575; EC 2.5.1.74): CYAN10605_RS02325 (WP_015218328.1, 309 aa)
- MtnN, Futalosine hydrolase (COG0775; EC 3.2.2.26): CYAN10605_RS05470 (WP_015218941.1, 215 aa)
Not found in this genome: MenC (COG1441), MqnA (COG1427), Add (COG1816), MqnD (COG2107)

Pathway or system: Menaquinone biosynthesis.
